D-alanine biosynthesis in Rhodovastum atsumiense

Class: Amino-acid biosynthesis. Proteins placed by automatic annotation (unreviewed entries).

Sub-pathway: D-alanine from L-alanine
Step 1 of 1: alanine racemase (EC 5.1.1.1). Genes: alr (F1189_10045, A0A5M6IWL5), alr (F1189_07465, A0A5M6IX52)
  L-alanine = D-alanine [RHEA:20249]
